# Cyanoamino acid metabolism - Solanum tuberosum (potato)
KEGG pathway sot00460
Organism: Solanum tuberosum (potato) (Eukaryotes > Plants > Eudicots > Nightshade family)
Projected from a reference pathway through KEGG orthologs, so not all of it need apply to this organism.
Class: Metabolism > Metabolism of other amino acids

## Reactions
  Formamide => Ammonia. Formamide + H2O <=> Formate + Ammonia (R00524, EC 3.5.1.49). Catalysed by formamidase: 102591839.
  Hydrogen cyanide + L-Cysteine => 3-Cyano-L-alanine. L-Cysteine + Hydrogen cyanide <=> Hydrogen sulfide + 3-Cyano-L-alanine (R03524, EC 4.4.1.9). Catalysed by L-3-cyanoalanine synthase/ cysteine synthase: PCAS-2 (102601315), PCAS-1 (102604154).
  3-Cyano-L-alanine => L-Aspartate. 3-Cyano-L-alanine + 2 H2O <=> L-Aspartate + Ammonia (R00486, EC 3.5.5.4). Catalysed by beta-cyano-L-alanine hydratase/nitrilase: 102595618.
  L-Asparagine => L-Aspartate. L-Asparagine + H2O <=> L-Aspartate + Ammonia (R00485, EC 3.5.1.1). Catalysed by L-asparaginase / beta-aspartyl-peptidase: 102582048, 102584425, 102600060.
  3-Cyano-L-alanine => L-Asparagine. L-Asparagine <=> 3-Cyano-L-alanine + H2O (R01267, EC 3.5.5.4, 4.2.1.65). Catalysed by beta-cyano-L-alanine hydratase/nitrilase: 102595618.
  3-Cyano-L-alanine => gamma-Glutamyl-beta-cyanoalanine. 3-Cyano-L-alanine + L-Glutamate <=> gamma-Glutamyl-beta-cyanoalanine + H2O (R03970, EC 2.3.2.2). Catalysed by gamma-glutamyltranspeptidase / glutathione hydrolase / leukotriene-C4 hydrolase: 102581214, 102597338.
  3-Aminopropiononitrile => gamma-Glutamyl-beta-aminopropiononitrile. 3-Aminopropiononitrile + L-Glutamate <=> gamma-Glutamyl-beta-aminopropiononitrile + H2O (R03971, EC 2.3.2.2). Catalysed by gamma-glutamyltranspeptidase / glutathione hydrolase / leukotriene-C4 hydrolase: 102581214, 102597338.
  Dhurrin => (S)-4-Hydroxymandelonitrile. Dhurrin + H2O <=> (S)-4-Hydroxymandelonitrile + beta-D-Glucose (R10035, EC 3.2.1.21). Catalysed by beta-glucosidase: 102597190, 102606299, 102603190, 102587220, 102585327, 102602430, 102593844, 102580126; beta-glucosidase: 102583088, 102587222, 102592848, 102586879, 102586545, 102599864, 102584844, 102593436, 102602599, 102593011; beta-glucosidase: 102588353, 102588686, 102579818, 102605187, 102604517, 102584301, 102589015, 102582742, 102582394, 102591084.
  Glycine <=> L-Serine. 5,10-Methylenetetrahydrofolate + Glycine + H2O <=> Tetrahydrofolate + L-Serine (R00945, EC 2.1.2.1). Catalysed by glycine hydroxymethyltransferase: 102603398, 102596065, SHMT (102591486), 102605665, 102599354, 102582524, 102580488.
  Mandelonitrile => Hydrogen cyanide. Mandelonitrile <=> Hydrogen cyanide + Benzaldehyde (R01767, EC 4.1.2.10). Catalysed by (R)-mandelonitrile lyase: 102580581.
  Prunasin => Mandelonitrile. Prunasin + H2O <=> Mandelonitrile + D-Glucose (R02558, EC 3.2.1.21). Catalysed by beta-glucosidase: 102597190, 102606299, 102603190, 102587220, 102585327, 102602430, 102593844, 102580126; beta-glucosidase: 102583088, 102587222, 102592848, 102586879, 102586545, 102599864, 102584844, 102593436, 102602599, 102593011; beta-glucosidase: 102588353, 102588686, 102579818, 102605187, 102604517, 102584301, 102589015, 102582742, 102582394, 102591084.
  Amygdalin => Prunasin. Prunasin + D-Glucose <=> Amygdalin + H2O (R02985, EC 3.2.1.21). Catalysed by beta-glucosidase: 102597190, 102606299, 102603190, 102587220, 102585327, 102602430, 102593844, 102580126; beta-glucosidase: 102583088, 102587222, 102592848, 102586879, 102586545, 102599864, 102584844, 102593436, 102602599, 102593011; beta-glucosidase: 102588353, 102588686, 102579818, 102605187, 102604517, 102584301, 102589015, 102582742, 102582394, 102591084.
  Lotaustralin => (2R)-2-Hydroxy-2-methylbutanenitrile. Lotaustralin + H2O <=> (2R)-2-Hydroxy-2-methylbutanenitrile + beta-D-Glucose (R10039, EC 3.2.1.21). Catalysed by beta-glucosidase: 102597190, 102606299, 102603190, 102587220, 102585327, 102602430, 102593844, 102580126; beta-glucosidase: 102583088, 102587222, 102592848, 102586879, 102586545, 102599864, 102584844, 102593436, 102602599, 102593011; beta-glucosidase: 102588353, 102588686, 102579818, 102605187, 102604517, 102584301, 102589015, 102582742, 102582394, 102591084.
  Linamarin => Acetone cyanohydrin. Linamarin + H2O <=> Acetone cyanohydrin + beta-D-Glucose (R10040, EC 3.2.1.21). Catalysed by beta-glucosidase: 102597190, 102606299, 102603190, 102587220, 102585327, 102602430, 102593844, 102580126; beta-glucosidase: 102583088, 102587222, 102592848, 102586879, 102586545, 102599864, 102584844, 102593436, 102602599, 102593011; beta-glucosidase: 102588353, 102588686, 102579818, 102605187, 102604517, 102584301, 102589015, 102582742, 102582394, 102591084.
